Subunit: NELFCD
Organism: Homo sapiens

Predicted complexes listed under this subunit:
1. NELFE, IGHMBP2, NELFCD, NELFB, NELFA [hu.MAP, hu.MAP2]
2. NELFE, IGHMBP2, XYLT1, NELFCD, NELFB, TMEM141, NELFA [hu.MAP3]
3. GPR137B, NELFE, IGHMBP2, XYLT1, NELFCD, NELFB, TMEM141 [hu.MAP3]
4. GPR137B, NELFE, IGHMBP2, ICA1, XYLT1, NELFCD, NELFB, TMEM141, NELFA [hu.MAP3]